Novobiocin biosynthesis - Nocardia yunnanensis
KEGG pathway nyu00401
Organism: Nocardia yunnanensis (Prokaryotes > Bacteria > Actinomycetota > Nocardia)
The steps and any description are KEGG's general ones. This genome's genes are matched to them by orthology.
Class: Metabolism > Biosynthesis of other secondary metabolites

[Reactions]
* L-Tyrosine <=> 3-(4-Hydroxyphenyl)pyruvate. L-Tyrosine + 2-Oxoglutarate <=> 3-(4-Hydroxyphenyl)pyruvate + L-Glutamate (R00734, EC 2.6.1.9). Catalysed by histidinol-phosphate aminotransferase: D7D52_10800, D7D52_21715, hisC (D7D52_24850), D7D52_35030, D7D52_36270.
* Prephenate => 3-(4-Hydroxyphenyl)pyruvate. Prephenate + NAD+ <=> 3-(4-Hydroxyphenyl)pyruvate + CO2 + NADH + H+ (R01728, EC 1.3.1.12). Catalysed by prephenate dehydrogenase: D7D52_24745.
